L-histidine degradation into L-glutamate in Micrococcus endophyticus

Class: Amino-acid degradation. Proteins placed by automatic annotation (unreviewed entries).

Sub-pathway: N-formimidoyl-L-glutamate from L-histidine
Step 1 of 3: histidine ammonia-lyase (EC 4.3.1.3). Genes: HDA33_001747 (A0A7W9JJP8)
  L-histidine = trans-urocanate + NH4(+) [RHEA:21232]
Step 2 of 3: urocanate hydratase (EC 4.2.1.49). Genes: hutU (HDA33_001750, A0A7W9JJT7)
  4-imidazolone-5-propanoate = trans-urocanate + H2O [RHEA:13101]
Step 3 of 3: imidazolonepropionase (EC 3.5.2.7). Genes: hutI (HDA33_001748, A0A7W9JK74)
  4-imidazolone-5-propanoate + H2O = N-formimidoyl-L-glutamate [RHEA:23660]

Sub-pathway: L-glutamate from N-formimidoyl-L-glutamate (hydrolase route)
Step 1 of 1: formimidoylglutamase (EC 3.5.3.8). Genes: hutG (HDA33_001743, A0A7W9N1C1)
  N-formimidoyl-L-glutamate + H2O = formamide + L-glutamate [RHEA:22492]
